PpGpp biosynthesis in Targowskia paracuniculus

Class: Purine metabolism. Proteins placed by automatic annotation (unreviewed entries).

Sub-pathway: ppGpp from GDP
Step 1 of 1: guanosine-3',5'-bis(diphosphate) 3'-diphosphatase (EC 3.1.7.2). Genes: B0187_02780 (A0A1T0ATD7)
  guanosine 3',5'-bis(diphosphate) + H2O = GDP + diphosphate + H(+) [RHEA:14253]
